POU2F2: predicted functional interactions
Reactome functional interaction network. Organism: Homo sapiens.

POU2F2 has a predicted functional interaction (classifier score) with BSX (0.93), FOXJ2 (0.91), HOXB5 (0.89), MSX2 (0.90), NOBOX (0.89), NR2F1 (0.89), POU2F1 (0.93), SLC30A9 (0.89).